A KEGG organism pathway
Organism: Streptococcus gallolyticus UCN34 (Prokaryotes > Bacteria > Bacilli > Streptococcus)
Projected from a reference pathway through KEGG orthologs, so not all of it need apply to this organism.

Genes:
* GALLO_1585: conserved hypothetical protein [K03426; EC 3.6.1.22]
* GALLO_1266: putative mevalonate kinase [K00869; EC 2.7.1.36]
* icd (GALLO_0709): isocitrate dehydrogenase [K00031; EC 1.1.1.42]
* sodA (GALLO_0662): superoxide dismutase [K04564; EC 1.15.1.1]

Name of this pathway: Peroxisome - Streptococcus gallolyticus UCN34
KEGG pathway sga04146
Class: Cellular Processes > Transport and catabolism
